EMBL GEMs Altererythrobacter dongtanensis KCTC 22672: Inorganic Ion Transport and Metabolism
Organism: Altererythrobacter dongtanensis KCTC 22672
30 reactions and 13 genes.
The model file names no subsystems; reactions are grouped by the subsystem or pathway that their identifiers have in BiGG, VMH, KEGG or MetaCyc, so a group may be only a fragment of its pathway.

- Calcium [cytosol] + Sodium [periplasm] ⇌ Sodium [cytosol] + Calcium [periplasm]. Calcium / sodium antiporter (1:1), no gene assigned.
- H+ [cytosol] + 2 Chloride [periplasm] → 2 Chloride [cytosol] + H+ [periplasm]. Chloride transport out via proton antiport (2:1) (periplasm), no gene assigned.
- Co2+ [cytosol] + H+ [periplasm] → H+ [cytosol] + Co2+ [periplasm]. Cobalt (Co+2) transport out via proton antiport (periplasm), encoded by WP_067675576.1 or WP_067680434.1.
- 4 Cu+ + 4 H+ + O2 → 4 Cu2+ + 2 H2O in the periplasm. Cuprous Oxidase (Cu+1) (EC 1.16.3), encoded by WP_067677177.1.
- ATP [cytosol] + Cu2+ [cytosol] + H2O [cytosol] → ADP [cytosol] + H+ [cytosol] + Phosphate [cytosol] + Cu2+ [periplasm]. Copper (Cu+2) ABC transporter (periplasm) (EC 3.6.3.4), encoded by WP_067677173.1.
- Reduced FMN + Isethionic acid + O2 → FMN + Glycolaldehyde + H+ + H2O + Sulfite in the cytosol. FMNH2-dependent monooxygenase (EC 1.14.14.5), encoded by WP_067674744.1.
- Reduced FMN + Methanesulfonate + O2 → Formaldehyde + FMN + H+ + H2O + Sulfite in the cytosol. FMNH2-dependent monooxygenase (methanesulfonate) (EC 1.14.14.5), encoded by WP_067674744.1.
- Ethanesulfonate + Reduced FMN + O2 → Acetaldehyde + FMN + H+ + H2O + Sulfite in the cytosol. FMNH2-dependent monooxygenase (ethanesulfonate), encoded by WP_067674744.1.
- Butanesulfonate + Reduced FMN + O2 → Butanal + FMN + H+ + H2O + Sulfite in the cytosol. FMNH2-dependent monooxygenase (butanesulfonate) (EC 1.14.14.5), encoded by WP_067674744.1.
- Reduced FMN + O2 + Sulfoacetate → FMN + Glyoxylate + H+ + H2O + Sulfite in the cytosol. FMNH2-dependent monooxygenase (sulfoacetate), encoded by WP_067674744.1.
- ATP [cytosol] + H2O [cytosol] + Fe-enterobactin [periplasm] → ADP [cytosol] + Fe-enterobactin [cytosol] + H+ [cytosol] + Phosphate [cytosol]. Fe-enterobactin transport via ABC system (periplasm) (EC 3.6.3.34), no gene assigned.
- FADH2 + 2 Fe-enterobactin → 2 Enterochelin + FAD + 2 Fe2+ + 2 H+ in the cytosol. Fe-enterobactin reduction (Fe(III)-unloading), no gene assigned.
- Enterochelin + UDPglucose → H+ + UDP + Enterobactin monoglycosylated in the cytosol. Glycosyl transferase, no gene assigned.
- UDPglucose + Enterobactin monoglycosylated → H+ + UDP + Salmochelin-S4 in the cytosol. Glycosyl transferase, no gene assigned.
- Fe2+ [cytosol] + H+ [periplasm] → H+ [cytosol] + Fe2+ [periplasm]. Iron (Fe+2) transport out via proton antiport (periplasm), encoded by WP_067675576.1.
- ATP [cytosol] + H2O [cytosol] + Fe2+ [periplasm] → ADP [cytosol] + Fe2+ [cytosol] + H+ [cytosol] + Phosphate [cytosol]. Iron (II) transport via ABC system (periplasm), encoded by WP_067678052.1.
- 4 Fe2+ + 4 H+ + O2 → 4 Fe3+ + 2 H2O in the periplasm. Ferroxidase (EC 1.16.3.1), encoded by WP_067677177.1.
- Mn2+ [cytosol] + H+ [periplasm] → H+ [cytosol] + Mn2+ [periplasm]. Manganese (Mn+2) transport out via proton antiport (periplasm), encoded by WP_067675576.1 or WP_067680434.1.
- Sodium [cytosol] + 2 H+ [periplasm] → 2 H+ [cytosol] + Sodium [periplasm]. Sodium proton antiporter (H:NA is 2) (periplasm), encoded by WP_067680395.1.
- Sodium [cytosol] + H+ [periplasm] → H+ [cytosol] + Sodium [periplasm]. Sodium transport out via proton antiport (cytoplasm to periplasm), encoded by WP_067681337.1 or WP_067681524.1.
- Ammonium [periplasm] ⇌ Ammonium [cytosol]. Ammonia reversible transport (periplasm), encoded by WP_067675341.1 (can also be spontaneous).
- Nickel [cytosol] + H+ [periplasm] → H+ [cytosol] + Nickel [periplasm]. Nickle (Ni+2) transport out via proton antiport (periplasm), encoded by WP_067675576.1 or WP_067680434.1.
- O2 [periplasm] ⇌ O2 [cytosol]. O2 transport via diffusion (periplasm), spontaneous (no gene).
- H+ [periplasm] + Salmochelin-S4 [periplasm] → H+ [cytosol] + Salmochelin-S4 [extracellular space]. Salmochelin S4 transport secretion periplasm, no gene assigned.
- H+ [periplasm] + Sulfate [periplasm] → H+ [cytosol] + Sulfate [cytosol]. Sulfate transport in via proton symport (periplasm to cytoplasm), no gene assigned.
- Zinc [cytosol] + H+ [periplasm] → H+ [cytosol] + Zinc [periplasm]. Zinc (Zn+2) transport out via proton antiport (periplasm), encoded by WP_067675576.1 or WP_067680434.1.
- Cadmium [cytosol] + H+ [periplasm] → H+ [cytosol] + Cadmium [periplasm]. Cadmium (Cd+2) transport out via proton antiport (periplasm), encoded by WP_067675576.1 or WP_067680434.1.
- Cadmium [periplasm] → Cadmium [cytosol]. Cadmium (+2) transport in via permease (no H+), no gene assigned.
- H+ [periplasm] + Potassium [periplasm] → H+ [cytosol] + Potassium [cytosol]. Potassium transport in via proton symport (periplasm), encoded by WP_067682633.1.
- Potassium [cytosol] + H+ [periplasm] → H+ [cytosol] + Potassium [periplasm]. Potassium transport out via proton antiport (periplasm), encoded by WP_067675039.1 or WP_067681337.1 or WP_084001924.1.